Succinyl-CoA degradation in Aspergillus taichungensis

Class: Ketone metabolism. Proteins placed by automatic annotation (unreviewed entries).

Sub-pathway: acetoacetyl-CoA from succinyl-CoA
Step 1 of 1: 3-oxoacid CoA-transferase (EC 2.8.3.5). Genes: BDW42DRAFT_146518 (A0A2J5HM30), BDW42DRAFT_163554 (A0A2J5I2I2), BDW42DRAFT_162692 (A0A2J5I3L8)
  a 3-oxo acid + succinyl-CoA = a 3-oxoacyl-CoA + succinate [RHEA:24564]
